# Menaquinol Biosythesis (SMP0466337)

Organism: Morganella morganii subsp. morganii KT
Category: Metabolite Pathway / Metabolic
Propagated by homology from SMP0001911

## Description
Menaquinol biosynthesis starts with chorismate being metabolized into isochorismate through a isochorismate synthase. Isochorismate then interacts with 2-oxoglutare and a hydrogen ion through a 2-succinyl-5-enolpyruvyl-6-hydroxy-3-cyclohexene-1-carboxylate synthase resulting in the release of a carbon dioxide and a 2-succinyl-5-enolpyruvyl-6-hydroxy-3-cyclohexene-1-carboxylate. The latter compound then interacts with (1R,6R)-2-succinyl-6-hydroxy-2,4-cyclohexadiene-1-carboxylate synthase resulting in the release of a pyruvate and a (1R,6R)-6-hydroxy-2-succinylcyclohexa-2,4-diene-1-carboxylate. This compound is the dehydrated through a o-succinylbenzoate synthase resulting in the release of a water molecule and a 2-succinylbenzoate. This compound then interacts with a coenzyme A and an ATP through a o-succinylbenzoate CoA ligase resulting in the release of a diphosphate, a AMP and a succinylbenzoyl-CoA. The latter compound interacts with a hydrogen ion through a 1,4-dihydroxy-2-naphthoyl-CoA synthase resulting in the release of a water molecule or a 1,4-dihydroxy-2-naphthoyl-CoA. This compound then interacts with water through a 1,4-dihydroxy-2-naphthoyl-CoA thioesterase resulting in the release of a coenzyme A, a hydrogen ion and a 1,4-dihydroxy-2-naphthoate. The 1,4-dihydroxy-2-naphthoate can interact with either farnesylfarnesylgeranyl-PP or octaprenyl diphosphate and a hydrogen ion through a 1,4-dihydroxy-2-naphthoate octaprenyltransferase resulting in a release of a carbon dioxide, a pyrophosphate and a demethylmenaquinol-8. This compound then interacts with SAM through a bifunctional 2-octaprenyl-6-methoxy-1,4-benzoquinone methylase and S-adenosylmethionine:2-DMK methyltransferase resulting in a hydrogen ion, a s-adenosyl-L-homocysteine and a menaquinol.

## Proteins
Isochorismate synthase; 2-succinyl-6-hydroxy-2,4-cyclohexadiene-1-carboxylate synthase; o-succinylbenzoate synthase; Enoyl-CoA Hydratase; 1,4-dihydroxy-2-naphthoate octaprenyltransferase; Ubiquinone/menaquinone biosynthesis C-methyltransferase UbiE

## Genes in the diagram
menF, MU9_744, menH, menC, MU9_2538, MU9_2599, MU9_2415, menA, ubiE, MU9_3307, MU9_3304, MU9_510

## Compounds and other labels in the diagram
(1R,6R)-6-hydroxy-2-succinylcyclohexa-2,4-diene-1-carboxylate; 1,4-dihydroxy-2-naphthoate; 1,4-dihydroxy-2-naphthoyl-CoA; 2-Demethylmenaquinol 8; 2-Demethylmenaquinone 8; 2-succinyl-5-enolpyruvyl-6-hydroxy-3-cyclohexene-1-carboxylate; 2-succinylbenzoate; 2-Succinylbenzoyl-CoA; Adenosine monophosphate; Adenosine triphosphate; Carbon dioxide; Chorismate; Coenzyme A; Farnesylfarnesylgeranyl-PP; Hydrogen; Hydrogen Ion; isochorismate; Menaquinol 8; Octaprenyl diphosphate; Oxoglutaric acid; Pyrophosphate; Pyruvic acid; S-Adenosylhomocysteine; S-Adenosylmethionine; Water

## Reactions among these elements
1. (1R,6R)-6-hydroxy-2-succinylcyclohexa-2,4-diene-1-carboxylate => 2-succinylbenzoate + Water; catalysed by  o-succinylbenzoate synthase
2. 1,4-dihydroxy-2-naphthoate + Hydrogen Ion + Farnesylfarnesylgeranyl-PP => Carbon dioxide + Pyrophosphate + 2-Demethylmenaquinol 8; catalysed by 1,4-dihydroxy-2-naphthoate octaprenyltransferase
3. 2-Demethylmenaquinol 8 + Hydrogen Ion + Hydrogen => 2-Demethylmenaquinone 8 + Hydrogen Ion; catalysed by hydrogenase
4. Hydrogen + 2 Hydrogen Ion + 2-Demethylmenaquinone 8 => 2-Demethylmenaquinone 8 + 2 Hydrogen Ion; catalysed by hydrogenase
5. Octaprenyl diphosphate + 1,4-dihydroxy-2-naphthoate + Hydrogen Ion => Carbon dioxide + Pyrophosphate + 2-Demethylmenaquinol 8; catalysed by 1,4-dihydroxy-2-naphthoate octaprenyltransferase
6. Chorismate => isochorismate; catalysed by Isochorismate synthase